DTTP biosynthesis in Chryseobacterium elymi

Class: Pyrimidine metabolism. Proteins placed by automatic annotation (unreviewed entries).

Member: thymidylate synthase (EC 2.1.1.45). Genes: thyA (DRF60_18825, A0A3D9D6W7)
  dUMP + (6R)-5,10-methylene-5,6,7,8-tetrahydrofolate = 7,8-dihydrofolate + dTMP [RHEA:12104]
